Organism: Prasinoderma coloniale
Source: MapMan bin assignment (PLAZA 5.0)

Genes assigned to this bin (1):
- PRCOL_00003998

MapMan bin: DNA damage response > mismatch repair (MMR) > MLH1-PMS1 heterodimer > component PMS1
Identifier: 14.7.2.2
Parent bin: DNA damage response > mismatch repair (MMR) > MLH1-PMS1 heterodimer
